DTMP biosynthesis via salvage pathway in Paenirhodobacter huangdaonensis

Class: Pyrimidine metabolism. Proteins placed by automatic annotation (unreviewed entries).

Sub-pathway: dTMP from thymine
Step 1 of 2: thymidine phosphorylase (EC 2.4.2.4); pyrimidine-nucleoside phosphorylase (EC 2.4.2.2). Genes: deoA (EOW66_11775, A0A3S3PEA5)
  thymidine + phosphate = 2-deoxy-alpha-D-ribose 1-phosphate + thymine [RHEA:16037]
